MapMan bin: Cellular respiration > tricarboxylic acid cycle > mitochondrial NAD-dependent malic enzyme
Species: Galdieria sulphuraria
Database: MapMan bin assignment (Mercator4 X4, Ensembl Plants 39)
Identifier: 2.3.9
Parent bin: Cellular respiration > tricarboxylic acid cycle

Genes assigned to this bin (1):
- Gasu_24070 (malate dehydrogenase (oxaloacetate-decarboxylating))
